Pyrimidine biosynthesis in Falsihalocynthiibacter arcticus PAMC 20958

Genome GCF_000812665.2 (Alphaproteobacteria); 10 of 10 orthologous groups present.

- PyrB, Asparta (COG0540; Hte carbamoyltransferase, catalytic subunit): RC74_RS08020 (WP_039001778.1, 313 aa)
- PyrC, Dihydroorotase (COG0418; EC 3.5.2.3): RC74_RS19690 (WP_039000501.1, 345 aa)
  (S)-dihydroorotate + H2O = N-carbamoyl-L-aspartate + H(+)
- AllB, Dihydroorotase (COG0044; EC 3.5.2.3): RC74_RS08015 (WP_039001777.1, 428 aa), RC74_RS21225 (WP_039002522.1, 486 aa)
  (S)-dihydroorotate + H2O = N-carbamoyl-L-aspartate + H(+)
- PyrD, Dihydroorotate dehydrogenase (COG0167; EC 1.3.5.2): RC74_RS02065 (WP_039002690.1, 353 aa), RC74_RS21245 (WP_039002526.1, 432 aa)
  (S)-dihydroorotate + a quinone = orotate + a quinol
- PyrE, Orotate phosphoribosyltransferase (COG0461; EC 2.4.2.10): RC74_RS19695 (WP_039000502.1, 225 aa)
  orotidine 5'-phosphate + diphosphate = orotate + 5-phospho-alpha-D-ribose 1-diphosphate
- PyrF, Orotidine-5'-phosphate decarboxylase (COG0284; EC 4.1.1.23): RC74_RS05120 (WP_039001179.1, 235 aa)
  orotidine 5'-phosphate + H(+) = UMP + CO2
- Adk, Adenylate kinase (COG0563; EC 2.7.4.3): RC74_RS04155 (WP_039004061.1, 214 aa)
  AMP + ATP = 2 ADP
- PyrH, Uridylate kinase (COG0528; EC 2.7.4.22): RC74_RS17295 (WP_039000661.1, 248 aa)
  UMP + ATP = UDP + ADP
- Ndk, Nucleoside diphosphate kinase (COG0105; EC 2.7.4.6): RC74_RS19355 (WP_039000608.1, 140 aa)
  (1) a ribonucleoside 5'-diphosphate + ATP = a ribonucleoside 5'-triphosphate + ADP. (2) a 2'-deoxyribonucleoside 5'-diphosphate + ATP = a 2'-deoxyribonucleoside 5'-triphosphate + ADP
- PyrG, CTP synthase (UTP-ammonia lyase) (COG0504; EC 6.3.4.2): RC74_RS00415 (WP_039003328.1, 547 aa)
  UTP + L-glutamine + ATP + H2O = CTP + L-glutamate + ADP + phosphate + 2 H(+)
